One subsystem of EMBL GEMs Clostridium magnum DSM 2767, a genome-scale metabolic model of Clostridium magnum DSM 2767: 4 reactions and 4 genes.
The model file names no subsystems; reactions are grouped by the subsystem or pathway that their identifiers have in BiGG, VMH, KEGG or MetaCyc, so a group may be only a fragment of its pathway.

reaction | equation | compartment | EC | gene rule | PMID
Adenylate kinase (Inorganic triphosphate) | AMP + Inorganic triphosphate <=> ADP + Diphosphate | cytosol | 2.7.4.3 | WP_066616716.1 | -
CMP deaminase | CMP + H+ + H2O => Ammonium + UMP | cytosol | 3.5.4.12 | WP_066627450.1 | -
CTP synthase  NH3 | ATP + Ammonium + UTP => ADP + CTP + 2 H+ + Phosphate | cytosol | 6.3.4.2 | WP_066627417.1 | -
5-Methylcytosine aminohydrolase | H+ + H2O + 5-Methylcytosine <=> Ammonium + Thymine | cytosol | 3.5.4.1 | WP_066631155.1 | -

Genes: WP_066616716.1, WP_066627450.1, WP_066627417.1, WP_066631155.1

Subsystem: Nucleotide Metabolism